# mTOR signaling pathway - Neoarius graeffei (lesser salmon catfish)
KEGG pathway ngra04150
Organism: Neoarius graeffei (lesser salmon catfish) (Eukaryotes > Animals > Fishes > Siluriformes)
Derived from the reference map by orthology, which does not show that the pathway is active here.
Class: Environmental Information Processing > Signal transduction

## Interactions and regulation (reference wiring, genes placed by orthology)
L-Leucine inhibits sesn2.
sesn2 inhibits mios group (mios, seh1l, wdr24, wdr59, sec13).
mios group inhibits depdc5/nprl2/nprl3.
depdc5/nprl2/nprl3 inhibits rraga.
rraga binds rragcb/rragca/rragd.
L-Arginine inhibits castor1.
castor1 inhibits mios group.
castor1 binds castor2.
slc7a5 binds slc3a2b/132898055 [SLC3A2].
AMP activates prkaa1/prkaa2.
prkaa1/prkaa2 activates the complex of tsc1a/tsc1b/tsc2 + tbc1d7 by phosphorylation.
prkaa1/prkaa2 inhibits mtor by phosphorylation.
The complex of tsc1a/tsc1b/tsc2 + tbc1d7 inhibits rhebl1/rheb.
rhebl1/rheb activates mtor.
mtor binds mlst8, telo2, rptor and tti1.
mtor activates clip1a/132873692 [CLIP1], grb10a/grb10b, lpin1b group (lpin1b, lpin2, lpin1a, zgc:123305, 132893783 [LPIN]) and rps6kb1b/132883498 [RPS6KB] by phosphorylation.
mtor inhibits ulk1a/ulk1b/ulk2 and eif4ebp1 by phosphorylation.
telo2 binds tti1.
eif4ebp1 inhibits eif4e2 group (eif4e2, eif4e1b, eif4eb, eif4e1c, eif4ea, eif4e2rs1).
rps6kb1b/132883498 [RPS6KB] activates eif4bb/eif4ba and rps6 by phosphorylation.
The complex of stk11 + strada/stradb + cab39l/cab39l1 activates prkaa1/prkaa2 by phosphorylation.
slc38a9 activates lamtor1 group (lamtor1, lamtor2, lamtor3, lamtor4).
lamtor1 group activates the complex of rraga + rragcb/rragca/rragd.
The complex of rraga + rragcb/rragca/rragd activates mtor.
atp6v1ab group (atp6v1ab, atp6v1b2b, atp6v1b2a, atp6v1c1b, atp6v1c2, atp6v1d, atp6v1e1b, atp6v1e1a, atp6v1f, atp6v1g1, atp6v1h, 132867410 [ATPeV1C], 132867627 [ATPeV1C], 132886192 [ATPeV1F], 132867409 [ATPeV1H]) activates lamtor1 group.
fnip1/fnip2 binds flcn.
The complex of flcn + fnip1/fnip2 activates the complex of rraga + rragcb/rragca/rragd.
skp2 inhibits rraga by ubiquitination.
rnf152 inhibits rraga by ubiquitination.
wnt1 group (wnt1, wnt2ba, wnt2, wnt2bb, wnt4, wnt4b, wnt5b, wnt5a, wnt6a, wnt6b, wnt7ba, wnt7aa, wnt7bb, wnt7ab, wnt9b, wnt9a, wnt10a, wnt10b, wnt11, wnt11f2, wnt16) activates the complex of fzd7b group (fzd7b, fzd7a, fzd2, fzd3a, fzd3b, fzd4, fzd8a, fzd5, fzd6, fzd9a, fzd9b, fzd10) + lrp6/lrp5.
The complex of fzd7b group + lrp6/lrp5 activates dvl2 group (dvl2, dvl3a, dvl1a, 132887802 [DVL]).
dvl2 group inhibits gsk3bb/gsk3ba.
gsk3bb/gsk3ba activates the complex of tsc1a/tsc1b/tsc2 + tbc1d7 by phosphorylation.
tnfa activates tnfrsf1a.
tnfrsf1a activates ikbkb.
ikbkb inhibits the complex of tsc1a/tsc1b/tsc2 + tbc1d7 by phosphorylation.
fzd7b group binds lrp6/lrp5.
ddit4/132888675 [DDIT4] activates the complex of tsc1a/tsc1b/tsc2 + tbc1d7.
deptor inhibits mtor.
ptena/ptenb inhibits Phosphatidylinositol-3,4,5-trisphosphate by phosphorylation.
Phosphatidylinositol-3,4,5-trisphosphate activates pdpk1b/pdpk1a.
pdpk1b/pdpk1a activates akt3b group (akt3b, akt2, akt3a, akt1) by phosphorylation.
akt3b group activates chuk.
akt3b group inhibits akt1s1 and the complex of tsc1a/tsc1b/tsc2 + tbc1d7 by phosphorylation.
akt1s1 inhibits rptor and mtor.
chuk activates mtor by phosphorylation.
mtor binds rictorb.
mtor activates rhoca group (rhoca, rhocb, rhoab, rhoaa, rhoac, 132874178 [RHOA]), prkcab group (prkcab, prkcaa, prkcba, prkcbb, prkcg) and sgk2b/sgk1/si:ch211-195b13.1 by phosphorylation.
rictorb binds mapkap1 and prr5l group (prr5l, prr5a, 132870022 [PRR5], 132875007 [PRR5]).
igf1/ins activates igf1ra group (igf1ra, igf1rb, insra, insrb).
igf1ra group activates grb2b and irs1.
grb2b activates sos1.
sos1 activates hrasb group (hrasb, hrasa, kras, nras, zgc:55558).
hrasb group activates braf/raf1b/raf1a.
braf/raf1b/raf1a activates map2k1/map2k2b/map2k2a by phosphorylation.
map2k1/map2k2b/map2k2a activates mapk3/mapk1 by phosphorylation.
mapk3/mapk1 activates rps6ka3b group (rps6ka3b, rps6ka3a, rps6ka2, rps6kal, rps6ka1) by phosphorylation.
mapk3/mapk1 inhibits the complex of tsc1a/tsc1b/tsc2 + tbc1d7 by phosphorylation.
rps6ka3b group inhibits the complex of tsc1a/tsc1b/tsc2 + tbc1d7 by phosphorylation.
irs1 activates pik3cb group (pik3cb, pik3cd, pik3ca, pik3r1, pik3r3b, zgc:158659) by phosphorylation.
pik3cb group activates Phosphatidylinositol-3,4,5-trisphosphate.
pik3cb group activates mtor by phosphorylation.
grb10a/grb10b inhibits igf1ra group.
rps6kb1b/132883498 [RPS6KB] inhibits irs1 by phosphorylation.

## Genes
wnt2ba (132884423): wingless-type MMTV integration site family, member 2 [K00182]
wnt2 (132888020): wingless-type MMTV integration site family, member 2 [K00182]
wnt2bb (132893239): wingless-type MMTV integration site family, member 2 [K00182]
wnt4 (132874357): wingless-type MMTV integration site family, member 4 [K00408]
wnt4b (132885837): wingless-type MMTV integration site family, member 4 [K00408]
wnt5b (132869896): wingless-type MMTV integration site family, member 5 [K00444]
wnt5a (132893004): wingless-type MMTV integration site family, member 5 [K00444]
wnt6a (132884920): wingless-type MMTV integration site family, member 6 [K00445]
wnt6b (132892070): wingless-type MMTV integration site family, member 6 [K00445]
wnt7ba (132869793): wingless-type MMTV integration site family, member 7 [K00572]
wnt7aa (132874504): wingless-type MMTV integration site family, member 7 [K00572]
wnt7bb (132881746): wingless-type MMTV integration site family, member 7 [K00572]
wnt7ab (132896353): wingless-type MMTV integration site family, member 7 [K00572]
pik3cb (132871630): (RefSeq) phosphatidylinositol 4,5-bisphosphate 3-kinase catalytic subunit beta isoform isoform X1 [K00922; EC 2.7.1.153]
zgc:158659 (132896773): (RefSeq) phosphatidylinositol 4,5-bisphosphate 3-kinase catalytic subunit alpha isoform isoform X1 [K00922; EC 2.7.1.153]
pik3cd (132897069): (RefSeq) phosphatidylinositol 4,5-bisphosphate 3-kinase catalytic subunit delta isoform isoform X1 [K00922; EC 2.7.1.153]
pik3ca (132899557): (RefSeq) phosphatidylinositol 4,5-bisphosphate 3-kinase catalytic subunit alpha isoform [K00922; EC 2.7.1.153]
wnt9b (132868841): wingless-type MMTV integration site family, member 9 [K01064]
wnt9a (132883244): wingless-type MMTV integration site family, member 9 [K01064]
ptena (132894057): (RefSeq) phosphatase and tensin homolog A [K01110; EC 3.1.3.16, 3.1.3.48, 3.1.3.67]
ptenb (132898265): (RefSeq) phosphatidylinositol 3,4,5-trisphosphate 3-phosphatase and dual-specificity protein phosphatase PTEN [K01110; EC 3.1.3.16, 3.1.3.48, 3.1.3.67]
wnt10a (132892071): wingless-type MMTV integration site family, member 10 [K01357]
wnt10b (132897105): wingless-type MMTV integration site family, member 10 [K01357]
wnt11 (132873555): wingless-type MMTV integration site family, member 11 [K01384]
wnt11f2 (132875415): wingless-type MMTV integration site family, member 11 [K01384]
wnt16 (132870123): wingless-type MMTV integration site family, member 16 [K01558]
132867409: V-type H+-transporting ATPase subunit H [K02144]
atp6v1h (132893175): V-type H+-transporting ATPase subunit H [K02144]
atp6v1ab (132867094): (RefSeq) V-type proton ATPase catalytic subunit A [K02145; EC 7.1.2.2]
atp6v1b2b (132873350): V-type H+-transporting ATPase subunit B [K02147]
atp6v1b2a (132894669): V-type H+-transporting ATPase subunit B [K02147]
132867410: V-type H+-transporting ATPase subunit C [K02148]
132867627: V-type H+-transporting ATPase subunit C [K02148]
atp6v1c1b (132870846): V-type H+-transporting ATPase subunit C [K02148]
atp6v1c2 (132893982): V-type H+-transporting ATPase subunit C [K02148]
atp6v1d (132883820): V-type H+-transporting ATPase subunit D [K02149]
atp6v1e1b (132869589): V-type H+-transporting ATPase subunit E [K02150]
atp6v1e1a (132890938): V-type H+-transporting ATPase subunit E [K02150]
atp6v1f (132870018): V-type H+-transporting ATPase subunit F [K02151]
132886192: V-type H+-transporting ATPase subunit F [K02151]
atp6v1g1 (132875956): V-type H+-transporting ATPase subunit G [K02152]
fzd2 (132868854): frizzled 2 [K02235]
fzd3a (132882616): frizzled 3 [K02329]
fzd3b (132894518): frizzled 3 [K02329]
dvl2 (132886364): segment polarity protein dishevelled [K02353]
132887802: segment polarity protein dishevelled [K02353]
dvl3a (132890805): segment polarity protein dishevelled [K02353]
dvl1a (132897062): segment polarity protein dishevelled [K02353]
fzd4 (132900928): frizzled 4 [K02354]
fzd8a (132886157): frizzled 5/8 [K02375]
fzd5 (132891607): frizzled 5/8 [K02375]
fzd6 (132867299): frizzled 6 [K02376]
fzd7b (132884799): frizzled 1/7 [K02432]
fzd7a (132891968): frizzled 1/7 [K02432]
pik3r1 (132875668): phosphoinositide-3-kinase regulatory subunit alpha/beta/delta [K02649]
pik3r3b (132885364): phosphoinositide-3-kinase regulatory subunit alpha/beta/delta [K02649]
prkcab (132868466): (RefSeq) protein kinase C alpha type isoform X1 [K02677; EC 2.7.11.13]
prkcaa (132884889): (RefSeq) protein kinase C, alpha, a isoform X1 [K02677; EC 2.7.11.13]
hrasb (132875141): GTPase HRas [K02833]
hrasa (132881970): GTPase HRas [K02833]
fzd9a (132875866): frizzled 9/10 [K02842]
fzd9b (132887415): frizzled 9/10 [K02842]
fzd10 (132892839): frizzled 9/10 [K02842]
rps6 (132883525): small subunit ribosomal protein S6e [K02991]
lrp6 (132869596): low density lipoprotein receptor-related protein 5/6 [K03068]
lrp5 (132889966): low density lipoprotein receptor-related protein 5/6 [K03068]
gsk3bb (132866182): (RefSeq) glycogen synthase kinase 3 beta, genome duplicate b isoform X1 [K03083; EC 2.7.11.26]
gsk3ba (132891382): (RefSeq) glycogen synthase kinase-3 beta isoform X1 [K03083; EC 2.7.11.26]
sos1 (132899175): son of sevenless [K03099]
tnfa (132870404): tumor necrosis factor superfamily, member 2 [K03156]
tnfrsf1a (132886835): tumor necrosis factor receptor superfamily member 1A [K03158]
wnt1 (132897106): wingless-type MMTV integration site family, member 1 [K03209]
eif4bb (132885489): translation initiation factor 4B [K03258]
eif4ba (132896852): translation initiation factor 4B [K03258]
eif4e2 (132871665): translation initiation factor 4E [K03259]
eif4e1b (132876015): translation initiation factor 4E [K03259]
eif4eb (132889320): translation initiation factor 4E [K03259]
eif4e1c (132889368): translation initiation factor 4E [K03259]
eif4ea (132890404): translation initiation factor 4E [K03259]
eif4e2rs1 (132896141): translation initiation factor 4E [K03259]
skp2 (132895445): F-box and leucine-rich repeat protein 1 (S-phase kinase-associated protein 2) [K03875]
grb2b (132868589): growth factor receptor-bound protein 2 [K04364]
braf (132869831): (RefSeq) serine/threonine-protein kinase B-raf [K04365; EC 2.7.11.1]
raf1b (132874120): (RefSeq) RAF proto-oncogene serine/threonine-protein kinase [K04366; EC 2.7.11.1]
raf1a (132896332): (RefSeq) raf-1 proto-oncogene, serine/threonine kinase a isoform X1 [K04366; EC 2.7.11.1]
map2k1 (132887999): (RefSeq) dual specificity mitogen-activated protein kinase kinase 1 [K04368; EC 2.7.12.2]
map2k2b (132871780): (RefSeq) dual specificity mitogen-activated protein kinase kinase 2b [K04369; EC 2.7.12.2]
map2k2a (132899509): (RefSeq) dual specificity mitogen-activated protein kinase kinase 2a [K04369; EC 2.7.12.2]
lamtor3 (132889317): ragulator complex protein LAMTOR3 [K04370]
mapk3 (132868815): (RefSeq) mitogen-activated protein kinase 3 [K04371; EC 2.7.11.24]
mapk1 (132872527): (RefSeq) mitogen-activated protein kinase 1 [K04371; EC 2.7.11.24]
rps6ka3b (132867070): (RefSeq) ribosomal protein S6 kinase alpha-3 isoform X1 [K04373; EC 2.7.11.1]
rps6ka3a (132875620): (RefSeq) ribosomal protein S6 kinase alpha-1 [K04373; EC 2.7.11.1]
rps6ka2 (132888580): (RefSeq) ribosomal protein S6 kinase alpha-2 isoform X1 [K04373; EC 2.7.11.1]
rps6kal (132890624): (RefSeq) ribosomal protein S6 kinase alpha-6 isoform X1 [K04373; EC 2.7.11.1]
rps6ka1 (132894652): (RefSeq) ribosomal protein S6 kinase alpha-1 isoform X1 [K04373; EC 2.7.11.1]
akt3b (132866351): (RefSeq) RAC-gamma serine/threonine-protein kinase [K04456; EC 2.7.11.1]
akt2 (132887833): (RefSeq) RAC-beta serine/threonine-protein kinase [K04456; EC 2.7.11.1]
akt3a (132889293): (RefSeq) RAC-gamma serine/threonine-protein kinase [K04456; EC 2.7.11.1]
akt1 (132894313): (RefSeq) RAC-alpha serine/threonine-protein kinase [K04456; EC 2.7.11.1]
chuk (132889517): (RefSeq) inhibitor of nuclear factor kappa-B kinase subunit alpha [K04467; EC 2.7.11.10]
132874178: Ras homolog gene family, member A [K04513]
rhoca (132885127): Ras homolog gene family, member A [K04513]
rhocb (132893236): Ras homolog gene family, member A [K04513]
rhoab (132893258): Ras homolog gene family, member A [K04513]
rhoaa (132893456): Ras homolog gene family, member A [K04513]
rhoac (132897189): Ras homolog gene family, member A [K04513]
ins (132876119): insulin [K04526]
insra (132890316): (RefSeq) insulin receptor a isoform X1 [K04527; EC 2.7.10.1]
insrb (132899377): (RefSeq) insulin receptor b [K04527; EC 2.7.10.1]
132883498: ribosomal protein S6 kinase beta-2-like isoform X1 [K04688; EC 2.7.11.1]
rps6kb1b (132901392): (RefSeq) ribosomal protein S6 kinase beta-1 isoform X1 [K04688; EC 2.7.11.1]
igf1ra (132888024): (RefSeq) insulin-like growth factor 1a receptor isoform X1 [K05087; EC 2.7.10.1]
igf1rb (132899292): (RefSeq) insulin-like growth factor 1b receptor [K05087; EC 2.7.10.1]
igf1 (132869919): insulin-like growth factor 1 [K05459]
pdpk1b (132886461): (RefSeq) 3-phosphoinositide-dependent protein kinase 1 [K06276; EC 2.7.11.1]
pdpk1a (132900816): (RefSeq) 3-phosphoinositide-dependent protein kinase 1a [K06276; EC 2.7.11.1]
slc3a2b (132895583): solute carrier family 3, member 2 [K06519]
132898055: solute carrier family 3, member 2 [K06519]
prkaa1 (132875814): (RefSeq) 5'-AMP-activated protein kinase catalytic subunit alpha-1 [K07198; EC 2.7.11.31]
prkaa2 (132883676): (RefSeq) 5'-AMP-activated protein kinase catalytic subunit alpha-2 isoform X1 [K07198; EC 2.7.11.31]
mtor (132892951): (RefSeq) serine/threonine-protein kinase mTOR [K07203; EC 2.7.11.1]
rptor (132884722): regulatory associated protein of mTOR [K07204]
eif4ebp1 (132894911): eukaryotic translation initiation factor 4E binding protein 1 [K07205]
tsc1a (132872513): tuberous sclerosis 1 [K07206]
tsc1b (132895167): tuberous sclerosis 1 [K07206]
tsc2 (132866381): tuberous sclerosis 2 [K07207]
rhebl1 (132885034): Ras homolog enriched in brain [K07208]
rheb (132887069): Ras homolog enriched in brain [K07208]
ikbkb (132893037): (RefSeq) inhibitor of nuclear factor kappa-B kinase subunit beta [K07209; EC 2.7.11.10]
stk11 (132871818): (RefSeq) serine/threonine-protein kinase STK11 [K07298; EC 2.7.11.1]
zgc:55558 (132868787): GTPase KRas [K07827]
kras (132881942): GTPase KRas [K07827]
nras (132893335): GTPase NRas [K07828]
mlst8 (132898234): target of rapamycin complex subunit LST8 [K08266]
rictorb (132895371): rapamycin-insensitive companion of mTOR [K08267]
ulk2 (132901475): (RefSeq) serine/threonine-protein kinase ULK2 isoform X1 [K08269; EC 2.7.11.1]
132888675: DNA-damage-inducible transcript 4 [K08270]
ddit4 (132898512): DNA-damage-inducible transcript 4 [K08270]
strada (132868865): STE20-related kinase adapter protein alpha [K08271]
cab39l (132866212): calcium binding protein 39 [K08272]
cab39l1 (132890692): calcium binding protein 39 [K08272]
flcn (132886707): folliculin [K09594]
clip1a (132872192): CAP-Gly domain-containing linker protein 1 [K10421]
132873692: CAP-Gly domain-containing linker protein 1 [K10421]
telo2 (132887209): telomere length regulation protein [K11137]
sgk2b (132867947): (RefSeq) serine/threonine-protein kinase Sgk2b isoform X1 [K13302; EC 2.7.11.1]
si:ch211-195b13.1 (132870753): (RefSeq) STKc_SGK domain-containing protein isoform X1 [K13302; EC 2.7.11.1]
sgk1 (132897144): (RefSeq) serine/threonine-protein kinase Sgk1 isoform X1 [K13302; EC 2.7.11.1]
slc7a5 (132891032): solute carrier family 7 (L-type amino acid transporter), member 5 [K13780]
sec13 (132873929): protein transport protein SEC13 [K14004]
seh1l (132900370): nucleoporin SEH1 [K14299]
slc38a9 (132873888): solute carrier family 38 (sodium-coupled neutral amino acid transporter), member 9 [K14995]
rnf152 (132871450): (RefSeq) E3 ubiquitin-protein ligase rnf152 [K15705; EC 2.3.2.27]
lpin1b (132881413): (RefSeq) phosphatidate phosphatase LPIN1 isoform X1 [K15728; EC 3.1.3.4]
zgc:123305 (132885152): zgc:123305 [K15728; EC 3.1.3.4]
lpin2 (132893205): (RefSeq) phosphatidate phosphatase LPIN2 isoform X1 [K15728; EC 3.1.3.4]
132893783: phosphatidate phosphatase LPIN2-like isoform X1 [K15728; EC 3.1.3.4]
lpin1a (132894131): (RefSeq) phosphatidate phosphatase LPIN1 isoform X1 [K15728; EC 3.1.3.4]
irs1 (132900915): insulin receptor substrate 1 [K16172]
akt1s1 (132868934): proline-rich AKT1 substrate 1 [K16184]
rraga (132890579): Ras-related GTP-binding protein A/B [K16185]
rragcb (132874959): Ras-related GTP-binding protein C/D [K16186]
rragca (132886980): Ras-related GTP-binding protein C/D [K16186]
rragd (132893795): Ras-related GTP-binding protein C/D [K16186]
stradb (132885412): STE20-related kinase adapter protein beta [K17532]
prkcba (132866008): (RefSeq) protein kinase C, beta a isoform X1 [K19662; EC 2.7.11.13]
prkcbb (132868420): (RefSeq) protein kinase C beta type [K19662; EC 2.7.11.13]
prkcg (132885975): (RefSeq) protein kinase C gamma type [K19663; EC 2.7.11.13]
grb10a (132870880): growth factor receptor-bound protein 10 [K20064]
grb10b (132886491): growth factor receptor-bound protein 10 [K20064]
sesn2 (132900672): sestrin 2 [K20394]
tbc1d7 (132881516): TBC1 domain family member 7 [K20396]
lamtor1 (132900933): ragulator complex protein LAMTOR1 [K20397]
lamtor2 (132868007): ragulator complex protein LAMTOR2 [K20398]
lamtor4 (132870240): ragulator complex protein LAMTOR4 [K20399]
fnip1 (132895344): folliculin-interacting protein 1 [K20400]
fnip2 (132883249): folliculin-interacting protein 2 [K20401]
deptor (132886726): DEP domain-containing mTOR-interacting protein [K20402]
tti1 (132896708): TELO2-interacting protein 1 [K20403]
depdc5 (132873147): SEA/GATOR complex protein SEA1/DEPDC5 [K20404]
nprl2 (132884449): nitrogen permease regulator 2 [K20405]
nprl3 (132900831): nitrogen permease regulator 3 [K20406]
mios (132867462): SEA/GATOR complex protein SEA4/MIOS [K20407]
wdr24 (132886477): SEA/GATOR complex protein SEA2/WDR24 [K20408]
wdr59 (132887721): SEA/GATOR complex protein SEA3/WDR59 [K20409]
mapkap1 (132875874): target of rapamycin complex 2 subunit MAPKAP1/AVO1 [K20410]
132870022: proline-rich protein 5 [K20411]
132875007: proline-rich protein 5 [K20411]
prr5l (132881812): proline-rich protein 5 [K20411]
prr5a (132890880): proline-rich protein 5 [K20411]
ulk1a (132892834): (RefSeq) serine/threonine-protein kinase ULK1a isoform X1 [K21357; EC 2.7.11.1]
ulk1b (132895201): (RefSeq) serine/threonine-protein kinase ULK1 isoform X1 [K21357; EC 2.7.11.1]
castor1 (132872546): cytosolic arginine sensor for mTORC1 subunit 1 [K23080]
castor2 (132875742): cytosolic arginine sensor for mTORC1 subunit 2 [K23081]
